Organism: Nakamurella multipartita DSM 44233. Proteins placed by automatic annotation (unreviewed entries).

Other members. Genes: pup (Namu_2970, C8XAQ5)

Pathway: proteasomal Pup-dependent pathway (protein degradation) in Nakamurella multipartita DSM 44233.
